MapMan bin: External stimuli response > virus > virus movement > plasmodesmal protein (PDLP)
Species: Asparagus officinalis
Database: MapMan bin assignment (PLAZA 5.0)
Identifier: 26.11.1.1
Parent bin: External stimuli response > virus > virus movement

Genes assigned to this bin (2):
- evm.TU.AsparagusV1_10.1889.V1.1
- evm.TU.AsparagusV1_10.1941.V1.1
